KBase model GCF_000147055.1: Ascorbate and aldarate metabolism
Organism: Dickeya dadantii 3937
5 reactions and 3 genes.
The model file names no subsystems; reactions are grouped by the subsystem or pathway that their identifiers have in BiGG, VMH, KEGG or MetaCyc, so a group may be only a fragment of its pathway.

1. galactarate hydro-lyase (5-dehydro-4-deoxy-D-glucarate-forming), EC 4.2.1.42
   D-Mucic acid => H2O + 5-Dehydro-4-deoxy-D-glucarate  (cytosol)
   Genes: DDA3937_RS17065

2. 5-Dehydro-4-deoxy-D-glucarate tartronate-semialdehyde-lyase, EC 4.1.2.20
   5-Dehydro-4-deoxy-D-glucarate <=> Pyruvate + Tartronate semialdehyde  (cytosol)
   Genes: DDA3937_RS17040

3. rxn02346, EC 4.1.2.20
   Pyruvate + Tartronate semialdehyde <=> 2-Dehydro-3-deoxy-D-glucarate  (cytosol)
   Genes: DDA3937_RS17040

4. D-glucarate hydro-lyase, EC 4.2.1.40
   D-Glucarate => H2O + 2-Dehydro-3-deoxy-D-glucarate  (cytosol)
   Genes: DDA3937_RS17045

5. D-Glucarate hydro-lyase, EC 4.2.1.40
   D-Glucarate => H2O + 5-Dehydro-4-deoxy-D-glucarate  (cytosol)
   Genes: DDA3937_RS17045

Genes: DDA3937_RS17065, DDA3937_RS17045, DDA3937_RS17040